Steroid biosynthesis in Aptenodytes forsteri

Class: Lipid metabolism. Proteins placed by automatic annotation (unreviewed entries).

Other members. Genes: AS27_02721 (A0A087QZC5)
